Organism: Zea mays
Source: MapMan bin assignment (MapMan store resource 537)

Genes assigned to this bin (2):
- LOC103627995 (phosphatidylinositol-3-phosphatase myotubularin-2)
- LOC103643201 (phosphatidylinositol-3-phosphatase myotubularin-1)

MapMan bin: Multi-process regulation > phosphatidylinositol and inositol phosphate system > degradation > phosphatidylinositol 3-phosphate phosphatase (MTM)
Identifier: 27.6.2.5
Parent bin: Multi-process regulation > phosphatidylinositol and inositol phosphate system > degradation
